Pathway: beta-Lactam resistance - Corynebacterium jeddahense
KEGG pathway cjh01501
Organism: Corynebacterium jeddahense (Prokaryotes > Bacteria > Actinomycetota > Corynebacterium)
Derived from the reference map by orthology, which does not show that the pathway is active here.
Only part of this genome's gene assignments is listed here.
Class: Human Diseases > Drug resistance: antimicrobial

The beta-lactam antibiotics are the most widely used group of antibiotics, which exert their effect by interfering with the structural crosslinking of peptidoglycans in bacterial cell walls. Over the past decades, a rapid increase in the number of beta-lactam-resistant clinical isolates is observed. Bacterial resistance to beta-lactam antibiotics can be achieved by any of the following strategies: producing inactivating enzymes called beta-lactamases, altering the beta-lactam targets of penicillin-binding proteins (PBPs), reducing transport of beta-lactams into the periplasmic space via changes in porins, and using the mechanisms for exclusion of beta-lactams by way of efflux pumps. Resistance may result from intrinsic properties of organisms, through gene mutations, and through plasmid- and transposon-specified genes.

## Interactions and regulation (reference wiring, genes placed by orthology)
  beta-Lactam antibiotics inhibits pbpB.

## Genes
  nagZ (CJEDD_11020): beta-N-acetylhexosaminidase [K01207; EC 3.2.1.52]
  pbpB (CJEDD_08275): cell division protein FtsI (penicillin-binding protein 3) [K03587; EC 3.4.16.4]

## Related pathways
  Peptidoglycan biosynthesis
